Organism: Chenopodium quinoa
Source: MapMan bin assignment (PLAZA 5.0)

Small subunit (3):
LOC110689668, LOC110689672, LOC110728052

Large subunit (5):
- AUR62028987
- LOC110689298 (uncharacterized LOC110689298)
- LOC110715858 (uncharacterized LOC110715858)
- LOC110717950 (uncharacterized LOC110717950)
- LOC110734476 (uncharacterized LOC110734476)

MapMan bin: RNA biosynthesis > RNA polymerase III-dependent transcription > TFIIIf transcription factor heterodimer
Identifier: 15.4.6
Parent bin: RNA biosynthesis > RNA polymerase III-dependent transcription
Child terms with annotated genes: RNA biosynthesis > RNA polymerase III-dependent transcription > TFIIIf transcription factor heterodimer > small subunit (3); RNA biosynthesis > RNA polymerase III-dependent transcription > TFIIIf transcription factor heterodimer > large subunit (5)
